# Type I polyketide structures - Pendulispora brunnea
KEGG pathway pbru01052
Organism: Pendulispora brunnea (Prokaryotes > Bacteria > Myxococcota > Pendulispora)
Genes are placed on KEGG's reference pathway by orthology. The organism may not use every step.
Only part of this genome's gene assignments is listed here.
Class: Metabolism > Metabolism of terpenoids and polyketides

Genes
LZC95_06180: myxalamid-type polyketide synthase MxaF [K15641]
LZC95_34915: candicidin polyketide synthase FscE [K19208]
